Organism: Mus musculus (translated from human by orthology)
Evidence: text mining, prediction, high-throughput screens or automatic expansion of pathway diagrams; not curated as such by hand

Text-mined or predicted regulation:
Myc (Myc proto-oncogene protein) induces transcription of [this gene product] [ExTRI; PMID 1637556, 16391002, 23300383]
Jun (Transcription factor Jun) induces transcription of [this gene product] [ExTRI; PMID 1320796, 22899583]
Sp1 induces transcription of [this gene product] [ExTRI, ReMap, DoRothEA confidence D; PMID 10734082, 16002992]
Ar (Androgen receptor) regulates transcription of [this gene product] [HTRIdb, ReMap, DoRothEA confidence D; PMID 20610535]
Ascl1 (Achaete-scute homolog 1) induces transcription of [this gene product] [ExTRI; PMID 21536733]
Elf5 (ETS-related transcription factor Elf-5) induces transcription of [this gene product] [ExTRI; PMID 23300383]
Gtf2ird1 (General transcription factor II-I repeat domain-containing protein 1) induces transcription of [this gene product] [ExTRI; PMID 17041962]
Hif1a (Hypoxia-inducible factor 1-alpha) regulates transcription of [this gene product] [PAZAR, DoRothEA confidence D; PMID 21447827]
Junb (Transcription factor JunB) induces transcription of [this gene product] [ExTRI, ReMap, DoRothEA confidence D; PMID 15699140]
Nfatc2 (Nuclear factor of activated T-cells, cytoplasmic 2) induces transcription of [this gene product] [ExTRI; PMID 21799768]
Nfia (Nuclear factor 1 A-type) induces transcription of [this gene product] [ExTRI; PMID 19351418]
Sall2 (Sal-like protein 2) induces transcription of [this gene product] [ExTRI; PMID 11734654]
Tbp (TATA-box-binding protein) induces transcription of [this gene product] [ExTRI; PMID 9203586]
Tfeb induces transcription of [this gene product] [ExTRI; PMID 21804531]
Thra (Thyroid hormone receptor alpha) induces transcription of [this gene product] [ExTRI; PMID 12218053]
Tp53 (Cellular tumor antigen p53) induces transcription of [this gene product] [ExTRI, PAZAR, DoRothEA confidence D; PMID 11375983]
Transcription factors without a cited paper, each regulates transcription of [this gene product]: Ahr, Arnt, Atf2, Bach2, Batf, Bcl11a, Bcl6, Bmal1, Cdx2, Clock, Creb1, Ebf1, Elf3, Eomes, Esrra, Foxa2, Foxo1, Gtf2b, Hhex, Hnf4g, Irf4, Lef1, Mafb, Maff, Mafk, Max, Mef2a, Mef2c, Mnt, Myod1, Nanog, Nme2, Nr2f2, Nr2f6, Nr3c1, Pax5, Pax8, Pdx1, Pou4f2, Pou5f1, Rbpj, Relb, Runx3, Setdb1, Six2, Sox11, Terf1, Usf1, Vdr, Yy1, Znf143, Znf750 [ReMap, DoRothEA confidence D]; Cebpa, Ctcf, Esr1, Foxa1, Foxp1, Gata2, Hnf4a, Sox2, Tfap2c [PAZAR, ReMap, DoRothEA confidence B]; E2f1, E2f4, Egr1, Ets1, Gata3, Prdm14, Spi1 [PAZAR, DoRothEA confidence D]; Mitf [ARACNe-GTEx, PAZAR, ReMap, DoRothEA confidence B]; Stat1 [JASPAR, PAZAR, DoRothEA confidence C]

Target: Large1
Identifier: Q9Z1M7
Protein name: Xylosyl- and glucuronyltransferase LARGE1